A KEGG organism pathway
Organism: Denitrovibrio acetiphilus (Prokaryotes > Bacteria > Deferribacterota > Denitrovibrio)
The steps and any description are KEGG's general ones. This genome's genes are matched to them by orthology.

[Reaction sequence 1]
1. Chorismate => Anthranilate. Chorismate + Ammonia <=> Anthranilate + Pyruvate + H2O (R00985, EC 4.1.3.27). Catalysed by anthranilate synthase component I: Dacet_1172; anthranilate synthase component II: Dacet_1173. Alternatively: Chorismate + L-Glutamine <=> Anthranilate + Pyruvate + L-Glutamate (R00986, EC 4.1.3.27). Catalysed by anthranilate synthase component I: Dacet_1172; anthranilate synthase component II: Dacet_1173.
2. Anthranilate <=> N-(5-Phospho-D-ribosyl)anthranilate. N-(5-Phospho-D-ribosyl)anthranilate + Diphosphate <=> Anthranilate + 5-Phospho-alpha-D-ribose 1-diphosphate (R01073, EC 2.4.2.18). Catalysed by anthranilate phosphoribosyltransferase: Dacet_1174.
3. N-(5-Phospho-D-ribosyl)anthranilate <=> 1-(2-Carboxyphenylamino)-1-deoxy-D-ribulose 5-phosphate (R03509, EC 5.3.1.24). Catalysed by phosphoribosylanthranilate isomerase: Dacet_1176.
4. 1-(2-Carboxyphenylamino)-1-deoxy-D-ribulose 5-phosphate <=> Indoleglycerol phosphate. 1-(2-Carboxyphenylamino)-1-deoxy-D-ribulose 5-phosphate <=> Indoleglycerol phosphate + CO2 + H2O (R03508, EC 4.1.1.48). Catalysed by indole-3-glycerol phosphate synthase: Dacet_1175.
5. Indoleglycerol phosphate <=> L-Tryptophan. L-Serine + Indoleglycerol phosphate <=> L-Tryptophan + D-Glyceraldehyde 3-phosphate + H2O (R02722, EC 4.2.1.20). Catalysed by tryptophan synthase alpha chain: Dacet_1178; tryptophan synthase beta chain: Dacet_1177; tryptophan synthase beta chain: Dacet_0310.

[Reaction sequence 2 (genes listed for only part of it)]
1. Phosphoenolpyruvate + D-Erythrose 4-phosphate => 2-Dehydro-3-deoxy-D-arabino-heptonate 7-phosphate. Phosphoenolpyruvate + D-Erythrose 4-phosphate + H2O <=> 2-Dehydro-3-deoxy-D-arabino-heptonate 7-phosphate + Orthophosphate (R01826, EC 2.5.1.54). Catalysed by 3-deoxy-7-phosphoheptulonate synthase: Dacet_0185; 3-deoxy-7-phosphoheptulonate synthase: Dacet_0260, Dacet_2956.
2. 2-Dehydro-3-deoxy-D-arabino-heptonate 7-phosphate => 3-Dehydroquinate. 2-Dehydro-3-deoxy-D-arabino-heptonate 7-phosphate <=> 3-Dehydroquinate + Orthophosphate (R03083, EC 4.2.3.4). Catalysed by 3-dehydroquinate synthase: Dacet_0060.
3. 3-Dehydroquinate <=> 3-Dehydroshikimate. 3-Dehydroquinate <=> 3-Dehydroshikimate + H2O (R03084, EC 4.2.1.10). Catalysed by 3-dehydroquinate dehydratase II: Dacet_0062.
4. 3-Dehydroshikimate <=> Shikimate. Reaction R02413. No gene is listed for this step.
5. Shikimate => Shikimate 3-phosphate. ATP + Shikimate <=> ADP + Shikimate 3-phosphate (R02412, EC 2.7.1.71). Catalysed by shikimate kinase: Dacet_0059.
6. Shikimate 3-phosphate <=> 5-O-(1-Carboxyvinyl)-3-phosphoshikimate. Phosphoenolpyruvate + Shikimate 3-phosphate <=> Orthophosphate + 5-O-(1-Carboxyvinyl)-3-phosphoshikimate (R03460, EC 2.5.1.19). Catalysed by 3-phosphoshikimate 1-carboxyvinyltransferase: Dacet_2954.
7. 5-O-(1-Carboxyvinyl)-3-phosphoshikimate => Chorismate. 5-O-(1-Carboxyvinyl)-3-phosphoshikimate <=> Chorismate + Orthophosphate (R01714, EC 4.2.3.5). Catalysed by chorismate synthase: Dacet_1831.

[Reaction sequence 3]
1. Chorismate <=> Prephenate (R01715, EC 5.4.99.5). Catalysed by chorismate mutase / prephenate dehydratase: Dacet_2958.
2. Prephenate <=> 3-(4-Hydroxyphenyl)pyruvate. Prephenate + NAD+ <=> 3-(4-Hydroxyphenyl)pyruvate + CO2 + NADH + H+ (R01728, EC 1.3.1.12). Catalysed by prephenate dehydrogenase: Dacet_2955.
3. 3-(4-Hydroxyphenyl)pyruvate <=> L-Tyrosine. L-Tyrosine + 2-Oxoglutarate <=> 3-(4-Hydroxyphenyl)pyruvate + L-Glutamate (R00734, EC 2.6.1.1, 2.6.1.9). Catalysed by aspartate aminotransferase: Dacet_1550; histidinol-phosphate aminotransferase: Dacet_2957.

[Further reactions]
* Prephenate => Phenylpyruvate. Prephenate <=> Phenylpyruvate + H2O + CO2 (R01373, EC 4.2.1.51). Catalysed by chorismate mutase / prephenate dehydratase: Dacet_2958.
* Phenylpyruvate <=> L-Phenylalanine. L-Phenylalanine + 2-Oxoglutarate <=> Phenylpyruvate + L-Glutamate (R00694, EC 2.6.1.1, 2.6.1.9). Catalysed by aspartate aminotransferase: Dacet_1550; histidinol-phosphate aminotransferase: Dacet_2957.
* L-Arogenate => L-Phenylalanine. L-Arogenate <=> L-Phenylalanine + H2O + CO2 (R00691, EC 4.2.1.51). Catalysed by chorismate mutase / prephenate dehydratase: Dacet_2958.
* Indoleglycerol phosphate <=> Indole. Indoleglycerol phosphate <=> Indole + D-Glyceraldehyde 3-phosphate (R02340, EC 4.2.1.20). Catalysed by tryptophan synthase alpha chain: Dacet_1178; tryptophan synthase beta chain: Dacet_1177; tryptophan synthase beta chain: Dacet_0310.
* Indole => L-Tryptophan. L-Serine + Indole <=> L-Tryptophan + H2O (R00674, EC 4.2.1.20). Catalysed by tryptophan synthase alpha chain: Dacet_1178; tryptophan synthase beta chain: Dacet_1177; tryptophan synthase beta chain: Dacet_0310.

This pathway is Phenylalanine, tyrosine and tryptophan biosynthesis - Denitrovibrio acetiphilus.
KEGG pathway dap00400
Class: Metabolism > Amino acid metabolism

[Modules complete in this genome]
* Tryptophan biosynthesis, chorismate => tryptophan (M00023)
